# Bacterial invasion of epithelial cells - Anguilla rostrata (American eel)
KEGG pathway arot05100
Organism: Anguilla rostrata (American eel) (Eukaryotes > Animals > Fishes > other Teleostei)
Derived from the reference map by orthology, which does not show that the pathway is active here.
Class: Human Diseases > Infectious disease: bacterial

## Interactions and regulation (reference wiring, genes placed by orthology)
* Key: -> activation, -| inhibition, => induced expression, =| repressed expression, --- binding, -+- dissociation, ..> indirect effect, -/- lost interaction, ... state change.
* cbl/135263213 [CBL] ubiquitinates met/135246050 [MET]
* met/135246050 [MET] phosphorylates gab1
* gab1 -> pik3r1 group (pik3r1, pik3r2, pik3r3b, pik3cb, pik3cd, 135233538 [PIK3R1_2_3], 135258139 [PIK3R1_2_3], zgc:158659, 135252166 [PIK3CA_B_D], 135256812 [PIK3CA_B_D]); crk
* pik3r1 group -> cdc42 group (cdc42, cdc42l, 135235209 [CDC42], 135261546 [CDC42])
* cdc42 group -> wasla/135245484 [WASL]
* wasla/135245484 [WASL] -> actr2a group (actr2a, arpc5b, arpc5a, arpc3, arpc1b, arpc2, 135244970 [ACTR2], 135251767 [ACTR3], 135239402 [ARPC5], 135265069 [ARPC5], 135265027 [ARPC3], 135243113 [ARPC1A_B], 135243114 [ARPC1A_B], zgc:86896, 135248203 [ARPC1A_B])
* actr2a group -> actb1/135244170 [ACTB_G1]
* crk -> dock1
* src/135238406 [SRC] -> hcls1
* hcls1 -> dnm1a/dnm3a/dnm1b
* bcar1 phosphorylates pxnb/135238831 [PXN]
* pxnb/135238831 [PXN] -> actb1/135244170 [ACTB_G1]
* 135236775 [ARHGEF26] -> rhogd/rhogb/135236202 [RHOG]
* rhogd/rhogb/135236202 [RHOG] -> elmo1/elmo2/elmo3
* elmo1/elmo2/elmo3 -> dock1
* wasf1/wasf2/135254645 [WASF1] -> actr2a group
* rhoab/135234986 [RHOA]/135238510 [RHOA] -> actb1/135244170 [ACTB_G1]
* 135245316 [VCL] -> actb1/135244170 [ACTB_G1]

## Genes
* pik3cb (135237013): phosphatidylinositol-4,5-bisphosphate 3-kinase catalytic subunit alpha/beta/delta [K00922; EC 2.7.1.153]
* pik3cd (135237305): phosphatidylinositol-4,5-bisphosphate 3-kinase catalytic subunit alpha/beta/delta [K00922; EC 2.7.1.153]
* zgc:158659 (135251534): phosphatidylinositol-4,5-bisphosphate 3-kinase catalytic subunit alpha/beta/delta [K00922; EC 2.7.1.153]
* 135252166: phosphatidylinositol-4,5-bisphosphate 3-kinase catalytic subunit alpha/beta/delta [K00922; EC 2.7.1.153]
* 135256812: phosphatidylinositol-4,5-bisphosphate 3-kinase catalytic subunit alpha/beta/delta [K00922; EC 2.7.1.153]
* dnm1a (135240105): dynamin 1/3 [K01528; EC 3.6.5.5]
* dnm3a (135253786): dynamin 1/3 [K01528; EC 3.6.5.5]
* dnm1b (135265183): dynamin 1/3 [K01528; EC 3.6.5.5]
* 135233538: phosphoinositide-3-kinase regulatory subunit alpha/beta/delta [K02649]
* pik3r1 (135240152): phosphoinositide-3-kinase regulatory subunit alpha/beta/delta [K02649]
* pik3r2 (135252864): phosphoinositide-3-kinase regulatory subunit alpha/beta/delta [K02649]
* pik3r3b (135253833): phosphoinositide-3-kinase regulatory subunit alpha/beta/delta [K02649]
* 135258139: phosphoinositide-3-kinase regulatory subunit alpha/beta/delta [K02649]
* 135235209: cell division control protein 42 [K04393]
* cdc42 (135237152): cell division control protein 42 [K04393]
* cdc42l (135240895): cell division control protein 42 [K04393]
* 135261546: cell division control protein 42 [K04393]
* crk (135262559): adapter molecule crk [K04438]
* rhoab (135234145): rho-related GTP-binding protein RhoA-B isoform X1 [K04513]
* 135234986: rho-related GTP-binding protein RhoA-D [K04513]
* 135238510: rho-related GTP-binding protein RhoA-C [K04513]
* clta (135255848): clathrin light chain A [K04644]
* 135259491: clathrin light chain A [K04644]
* cltb (135250294): clathrin light chain B [K04645]
* 135235526: clathrin heavy chain [K04646]
* cltca (135263857): clathrin heavy chain [K04646]
* cltcl1 (135264571): clathrin heavy chain [K04646]
* cbl (135236515): E3 ubiquitin-protein ligase CBL [K04707; EC 2.3.2.27]
* 135263213: E3 ubiquitin-protein ligase CBL [K04707; EC 2.3.2.27]
* 135246050: proto-oncogene tyrosine-protein kinase Met [K05099; EC 2.7.10.1]
* met (135259110): proto-oncogene tyrosine-protein kinase Met [K05099; EC 2.7.10.1]
* 135241856: cadherin 1, type 1, E-cadherin [K05689]
* ctnna1 (135250285): catenin alpha [K05691]
* ctnna2 (135254710): catenin alpha [K05691]
* 135260066: catenin alpha [K05691]
* 135244170: actin beta/gamma 1 [K05692]
* actb1 (135248212): actin beta/gamma 1 [K05692]
* 135245316: vinculin-like isoform X1 [K05700]
* src (135234511): tyrosine-protein kinase Src [K05704; EC 2.7.10.2]
* 135238406: tyrosine-protein kinase Src [K05704; EC 2.7.10.2]
* 135253275: integrin beta-1-like isoform X1 [K05719]
* bcar1 (135254853): breast cancer anti-estrogen resistance 1 [K05726]
* wasf2 (135261169): WAS protein family, member 2 [K05748]
* 135254645: WAS protein family, member 1 [K05753]
* wasf1 (135257590): WAS protein family, member 1 [K05753]
* 135239402: actin related protein 2/3 complex, subunit 5 [K05754]
* arpc5b (135253168): actin related protein 2/3 complex, subunit 5 [K05754]
* arpc5a (135256624): actin related protein 2/3 complex, subunit 5 [K05754]
* 135265069: actin related protein 2/3 complex, subunit 5 [K05754]
* arpc3 (135238880): actin related protein 2/3 complex, subunit 3 [K05756]
* 135265027: actin related protein 2/3 complex, subunit 3 [K05756]
* 135243113: actin related protein 2/3 complex, subunit 1A/1B [K05757]
* 135243114: actin related protein 2/3 complex, subunit 1A/1B [K05757]
* zgc:86896 (135243319): actin related protein 2/3 complex, subunit 1A/1B [K05757]
* 135248203: actin related protein 2/3 complex, subunit 1A/1B [K05757]
* arpc1b (135248204): actin related protein 2/3 complex, subunit 1A/1B [K05757]
* arpc2 (135240625): actin related protein 2/3 complex, subunit 2 [K05758]
* 135238831: paxillin [K05760]
* pxnb (135265003): paxillin [K05760]
* hcls1 (135259027): src substrate protein p85-like [K06106]
* 135245885: caveolin 1 [K06278]
* cav1 (135259111): caveolin 1 [K06278]
* 135261879: SHC-transforming protein 1 [K06279]
* shc1 (135265022): SHC-transforming protein 1 [K06279]
* itga5 (135234442): integrin alpha 5 [K06484]
* 135237476: integrin alpha 5 [K06484]
* 135236202: Ras homolog gene family, member G [K07863]
* rhogd (135251134): Ras homolog gene family, member G [K07863]
* rhogb (135264124): Ras homolog gene family, member G [K07863]
* gab1 (135260126): GRB2-associated-binding protein 1 [K09593]
* elmo1 (135261733): engulfment and cell motility protein 1 [K12366]
* 135234320: caveolin 3 [K12959]
* cav3 (135237893): caveolin 3 [K12959]
* dock1 (135247372): dedicator of cytokinesis protein 1 [K13708]
* mad2l2 (135233854): mitotic spindle assembly checkpoint protein MAD2B [K13728]
* 135257497: CD2-associated protein [K13738]
* 135236775: Rho guanine nucleotide exchange factor 26 [K13744]
* 135243419: septin 3/9/12 [K16938]
* 135243916: septin 3/9/12 [K16938]
* 135248277: septin 3/9/12 [K16938]
* septin3 (135248879): septin 3/9/12 [K16938]
* septin9b (135249000): septin 3/9/12 [K16938]
* septin6 (135251622): septin 6/8/11 [K16939]
* 135262356: septin 6/8/11 [K16939]
* septin8a (135262712): septin 6/8/11 [K16939]
* 135252521: septin 2 [K16942]
* septin2 (135256763): septin 2 [K16942]
* zgc:63587 (135264544): septin 2 [K16942]
* actr2a (135244238): actin-related protein 2 [K17260]
* 135244970: actin-related protein 2 [K17260]
* shc2 (135252364): SHC-transforming protein 2 [K17447]
* shc3 (135239495): SHC-transforming protein 3 [K17448]
* 135255391: SHC-transforming protein 4 [K17449]
* 135251767: actin-related protein 3-like [K18584]
* elmo2 (135238309): engulfment and cell motility protein 2 [K18985]
* elmo3 (135255769): engulfment and cell motility protein 3 [K19241]
* 135245484: neural Wiskott-Aldrich syndrome protein [K23612]
* wasla (135258990): neural Wiskott-Aldrich syndrome protein [K23612]
